XMP biosynthesis via de novo pathway in Thiocapsa marina 5811

Class: Purine metabolism. Proteins placed by automatic annotation (unreviewed entries).

Sub-pathway: XMP from IMP
Step 1 of 1: IMP dehydrogenase (EC 1.1.1.205). Genes: guaB (ThimaDRAFT_1143, F9U7R7)
  IMP + NAD(+) + H2O = XMP + NADH + H(+) [RHEA:11708]
